# Citrate cycle (TCA cycle) - Thermococcus barossii
KEGG pathway tbs00020
Organism: Thermococcus barossii (Prokaryotes > Archaea > Methanobacteriota > Thermococcus)
Genes are placed on KEGG's reference pathway by orthology. The organism may not use every step.
Class: Metabolism > Carbohydrate metabolism

The citrate cycle (TCA cycle, Krebs cycle) is an important aerobic pathway for the final steps of the oxidation of carbohydrates and fatty acids. The cycle starts with acetyl-CoA, the activated form of acetate, derived from glycolysis and pyruvate oxidation for carbohydrates and from beta oxidation of fatty acids. The two-carbon acetyl group in acetyl-CoA is transferred to the four-carbon compound of oxaloacetate to form the six-carbon compound of citrate. In a series of reactions two carbons in citrate are oxidized to CO2 and the reaction pathway supplies NADH for use in the oxidative phosphorylation and other metabolic processes. The pathway also supplies important precursor metabolites including 2-oxoglutarate. At the end of the cycle the remaining four-carbon part is transformed back to oxaloacetate. According to the genome sequence data, many organisms seem to lack genes for the full cycle, but contain genes for specific segments.

Reactions
* 2-Oxoglutarate <=> Succinyl-CoA. 2 Reduced ferredoxin + Succinyl-CoA + CO2 + 2 H+ <=> 2 Oxidized ferredoxin + 2-Oxoglutarate + CoA (R01197, EC 1.2.7.11, 1.2.7.3). Catalysed by 2-oxoglutarate/2-oxoacid ferredoxin oxidoreductase subunit alpha: A3L01_03645, A3L01_03660; 2-oxoglutarate/2-oxoacid ferredoxin oxidoreductase subunit beta: A3L01_03640, A3L01_03655; 2-oxoglutarate ferredoxin oxidoreductase subunit delta: A3L01_03665; 2-oxoglutarate ferredoxin oxidoreductase subunit gamma: A3L01_03635, A3L01_03650.
* Fumarate <=> (S)-Malate. (S)-Malate <=> Fumarate + H2O (R01082, EC 4.2.1.2). Catalysed by fumarate hydratase subunit alpha: A3L01_08105; fumarate hydratase subunit beta: A3L01_08100.
* Pyruvate <=> Acetyl-CoA. 2 Reduced ferredoxin + Acetyl-CoA + CO2 + 2 H+ <=> 2 Oxidized ferredoxin + Pyruvate + CoA (R01196, EC 1.2.7.1, 1.2.7.11). Catalysed by pyruvate ferredoxin oxidoreductase alpha subunit: porA (A3L01_08205); pyruvate ferredoxin oxidoreductase beta subunit: A3L01_08210; pyruvate ferredoxin oxidoreductase delta subunit: porD (A3L01_08200); 2-oxoglutarate/2-oxoacid ferredoxin oxidoreductase subunit alpha: A3L01_03645, A3L01_03660; 2-oxoglutarate/2-oxoacid ferredoxin oxidoreductase subunit beta: A3L01_03640, A3L01_03655; 2-oxoisovalerate/pyruvate ferredoxin oxidoreductase gamma subunit: A3L01_08180.
* Oxaloacetate => Phosphoenolpyruvate. GTP + Oxaloacetate <=> GDP + Phosphoenolpyruvate + CO2 (R00431, EC 4.1.1.32). Catalysed by phosphoenolpyruvate carboxykinase (GTP): A3L01_02110.
* Oxaloacetate => Phosphoenolpyruvate. ITP + Oxaloacetate <=> IDP + Phosphoenolpyruvate + CO2 (R00726, EC 4.1.1.32). Catalysed by phosphoenolpyruvate carboxykinase (GTP): A3L01_02110.
* Pyruvate => Oxaloacetate. ATP + Pyruvate + HCO3- <=> ADP + Orthophosphate + Oxaloacetate (R00344, EC 6.4.1.1). Catalysed by pyruvate carboxylase subunit B: A3L01_05165.

Compounds on the reference map, across all species
Pyruvate; Acetyl-CoA; 2-Oxoglutarate; Oxaloacetate; Succinate; Thiamin diphosphate; Phosphoenolpyruvate; Succinyl-CoA; Fumarate; (S)-Malate; Citrate; Isocitrate; cis-Aconitate; 2-(alpha-Hydroxyethyl)thiamine diphosphate; Oxalosuccinate; 3-Carboxy-1-hydroxypropyl-ThPP; Enzyme N6-(lipoyl)lysine; Enzyme N6-(dihydrolipoyl)lysine; [Dihydrolipoyllysine-residue succinyltransferase] S-succinyldihydrolipoyllysine; [Dihydrolipoyllysine-residue acetyltransferase] S-acetyldihydrolipoyllysine

Modules complete in this genome
* Gluconeogenesis, oxaloacetate => fructose-6P (M00003)
* Pyruvate oxidation, pyruvate => acetyl-CoA (M00307)

Related pathways
* Glycolysis / Gluconeogenesis; Fatty acid biosynthesis; Fatty acid degradation; Oxidative phosphorylation; Arginine biosynthesis; Alanine, aspartate and glutamate metabolism; Valine, leucine and isoleucine degradation; Tyrosine metabolism; D-Amino acid metabolism; Glyoxylate and dicarboxylate metabolism
